# Brucella melitensis CVI_STRAIN 7

Carbohydrate-active enzymes of this genome, by CAZy family (locus or protein name [GenBank protein]).
Taxonomy ID: 29459
Lineage: cellular organisms; Bacteria; Pseudomonadati; Pseudomonadota; Alphaproteobacteria; Hyphomicrobiales; Brucellaceae; Brucella/Ochrobactrum group; Brucella; group; Brucella melitensis
Glycoside Hydrolases (GH) in 21 proteins; GlycosylTransferases (GT) in 30 proteins; Carbohydrate Esterases (CE) in 3 proteins; Carbohydrate-Binding Modules (CBM) in 2 proteins

GH3
  HX737_04240 (NagZ) [QSH49447.1]
GH23
  HX737_03160 [QSH50576.1]
  HX737_06865 [QSH49919.1]
  HX737_00320 [QSH48766.1]
  HX737_07195 [QSH49980.1]
GH25
  HX737_06885 [QSH49923.1]
GH26
  HX737_12715 [QSH51062.1]
GH73
  HX737_01235 [QSH48925.1]
GH102
  HX737_09785 [QSH50438.1]
GH103
  HX737_10630 [QSH50691.1]
  HX737_00150 [QSH48736.1]
  HX737_06890 [QSH49924.1]
  HX737_08615 [QSH50229.1]
GH108
  HX737_04130 [QSH49425.1]
  HX737_04740 [QSH49530.1]
GH140
  HX737_12205 [QSH50973.1]
GHnc
  HX737_10625 [QSH50690.1]
  HX737_15565 [QSH51543.1]
  HX737_05775 [QSH49718.1]
GT2
  HX737_10790 [QSH50720.1]
  HX737_12170 [QSH50967.1]
  HX737_12185 [QSH50970.1]
  HX737_10930 [QSH50746.1]
  HX737_01560 [QSH48982.1]
  HX737_04505 [QSH49496.1]
GT4
  HX737_12150 (fragment) [QSH50964.1]
  HX737_02660 [QSH50568.1]
  HX737_12145 [QSH50963.1]
  HX737_02610 [QSH50566.1]
  HX737_12140 [QSH50962.1]
  HX737_07145 [QSH49971.1]
  HX737_04730 [QSH49528.1]
  HX737_03790 (fragment) [QSH49364.1]
GT19
  HX737_05525 (LpxB) [QSH49670.1]
GT25
  HX737_01680 [QSH49004.1]
  HX737_07600 [QSH50056.1]
GT25+GT121
  HX737_03030 [QSH50574.1]
GT26
  HX737_10780 [QSH50718.1]
GT28
  HX737_06810 (MurG) [QSH49909.1]
GT30
  HX737_11295 (WaaA) [QSH50811.1]
GT32
  HX737_05345 [QSH49637.1]
GT51
  HX737_00565 [QSH48807.1]
  HX737_08395 (MtgA) [QSH50190.1]
  HX737_04420 [QSH49480.1]
GT84+GH189+GH94
  HX737_00535 [QSH48801.1]
GT119
  HX737_06815 (FtsW) [QSH49910.1]
GTnc
  HX737_01980 [QSH49058.1]
  HX737_04725 [QSH49527.1]
CE4
  HX737_01790 (PuuE) [QSH49023.1]
CE9
  HX737_14405 (NagA) [QSH51348.1]
CE11
  HX737_06775 [QSH49902.1]
CBM50
  HX737_02200 [QSH49095.1]
  HX737_04290 [QSH49457.1]